Hydrogen sulfide biosynthesis in Zymobacter palmae

Class: Sulfur metabolism. Proteins placed by automatic annotation (unreviewed entries).

Sub-pathway: sulfite from sulfate
Step 1 of 3: sulfate adenylyltransferase (EC 2.7.7.4). Genes: cysD (ZBT109_2008, A0A348HGK2), cysN (ZBT109_2009, A0A348HGK3)
  sulfate + ATP + H(+) = adenosine 5'-phosphosulfate + diphosphate [RHEA:18133]
Step 2 of 3: adenylyl-sulfate kinase (EC 2.7.1.25). Genes: cysC (ZBT109_2011, A0A348HGK5)
  adenosine 5'-phosphosulfate + ATP = 3'-phosphoadenylyl sulfate + ADP + H(+) [RHEA:24152]
Step 3 of 3: phosphoadenylyl-sulfate reductase (thioredoxin) (EC 1.8.4.8). Genes: cysH (ZBT109_2006, A0A348HGK0)
  [thioredoxin]-disulfide + sulfite + adenosine 3',5'-bisphosphate + 2 H(+) = [thioredoxin]-dithiol + 3'-phosphoadenylyl sulfate [RHEA:11724]

Sub-pathway: hydrogen sulfide from sulfite (NADPH route)
Step 1 of 1: assimilatory sulfite reductase (NADPH) (EC 1.8.1.2). Genes: ZBT109_2004 (A0A348HGJ8), cysI (ZBT109_2005, A0A348HGJ9)
  hydrogen sulfide + 3 NADP(+) + 3 H2O = sulfite + 3 NADPH + 4 H(+) [RHEA:13801]
